GMP biosynthesis in Butyrivibrio fibrisolvens

Class: Purine metabolism. Proteins placed by automatic annotation (unreviewed entries).

Sub-pathway: GMP from XMP (L-Gln route)
Step 1 of 1: GMP synthase (glutamine-hydrolyzing) (EC 6.3.5.2). Genes: guaA (CPT75_05730, A0A317G2M1)
  XMP + L-glutamine + ATP + H2O = GMP + L-glutamate + AMP + diphosphate + 2 H(+) [RHEA:11680]
